ADP-L-glycero-beta-D-manno-heptose biosynthesis in Mixta theicola

Class: Nucleotide-sugar biosynthesis. Proteins placed by automatic annotation (unreviewed entries).

Sub-pathway: ADP-L-glycero-beta-D-manno-heptose from D-glycero-beta-D-manno-heptose 7-phosphate
Step 3 of 4: D-glycero-beta-D-manno-heptose 1-phosphate adenylyltransferase (EC 2.7.7.70); D-glycero-beta-D-manno-heptose-7-phosphate kinase (EC 2.7.1.167). Genes: hldE (COO59_07960, A0A2K1QBL7)
  D-glycero-beta-D-manno-heptose 1-phosphate + ATP + H(+) = ADP-D-glycero-beta-D-manno-heptose + diphosphate [RHEA:27465]
  D-glycero-beta-D-manno-heptose 7-phosphate + ATP = D-glycero-beta-D-manno-heptose 1,7-bisphosphate + ADP + H(+) [RHEA:27473]
Step 4 of 4: ADP-glyceromanno-heptose 6-epimerase (EC 5.1.3.20). Genes: hldD (COO59_15585, A0A2K1Q6W9)
  ADP-D-glycero-beta-D-manno-heptose = ADP-L-glycero-beta-D-manno-heptose [RHEA:17577]
